EMBL GEMs Chlorobaculum parvum NCIB 8327: Folate Metabolism
Organism: Chlorobaculum parvum NCIB 8327
11 reactions and 9 genes.
The model file names no subsystems; reactions are grouped by the subsystem or pathway that their identifiers have in BiGG, VMH, KEGG or MetaCyc, so a group may be only a fragment of its pathway.

1. Glycolaldehyde dehydrogenase, EC 1.2.1.21
   Glycolaldehyde + H2O + NAD+ -> Glycolate + 2 H+ + NADH  (cytosol)
   Genes: WP_012501585.1

2. 2-amino-4-hydroxy-6-hydroxymethyldihydropteridine diphosphokinase
   ATP + 2 Amino 4 hydroxy 6 hydroxymethyl 7 8 dihydropteridine -> AMP + H+ + 2 Amino 4 hydroxy 6 hydroxymethyl 7 8 dihydropteridine diphosphate  (cytosol)
   Genes: WP_012501534.1

3. Dihydropteroate synthase, EC 2.5.1.15
   4-Aminobenzoate + 2 Amino 4 hydroxy 6 hydroxymethyl 7 8 dihydropteridine diphosphate -> Dihydropteroate + Diphosphate  (cytosol)
   Genes: WP_012501741.1

4. Methylenetetrahydrofolate dehydrogenase  NAD, EC 1.5.1.15
   5,10-Methylenetetrahydrofolate + NAD+ -> 5,10-Methenyltetrahydrofolate + NADH  (cytosol)
   Genes: WP_012501939.1

5. Methenyltetrahydrofolate cyclohydrolase, EC 3.5.4.9
   H2O + 5,10-Methenyltetrahydrofolate <-> 10-Formyltetrahydrofolate + H+  (cytosol)
   Genes: WP_012501940.1

6. Formyltetrahydrofolate deformylase, EC 3.5.1.10
   10-Formyltetrahydrofolate + H2O -> Formate + H+ + 5,6,7,8-Tetrahydrofolate  (cytosol)
   Genes: WP_012502903.1

7. Tetrahydrofolate aminomethyltransferase, EC 2.1.2.10
   H2O + 5,10-Methenyltetrahydrofolate -> 5-Formyltetrahydrofolate + H+  (cytosol)
   Genes: WP_012502749.1

8. Aminomethyltransferase, EC 2.1.2.10
   5-Formyltetrahydrofolate + H+ -> H2O + 5,10-Methenyltetrahydrofolate  (cytosol)
   Genes: WP_012502219.1

9. 5,10-methylenetetrahydrofolate reductase (NADH), EC 1.5.1.20
   2 H+ + 5,10-Methylenetetrahydrofolate + NADH -> 5-Methyltetrahydrofolate + NAD+  (cytosol)
   Genes: WP_012502039.1

10. 5,10-methylenetetrahydrofolate reductase (NADH), EC 1.5.1.20
   H+ + 5,10-Methylenetetrahydrofolate + NADH -> 5-Methyltetrahydrofolate + NAD+  (cytosol)
   Genes: WP_012502039.1

11. 5 10 methylenetetrahydrofolatereductase  NADPH, EC 1.5.1.20
   2 H+ + 5,10-Methylenetetrahydrofolate + NADPH -> 5-Methyltetrahydrofolate + NADP+  (cytosol)
   Genes: WP_012502039.1